AMP biosynthesis via salvage pathway in Rhodoferax saidenbachensis

Class: Purine metabolism. Proteins placed by automatic annotation (unreviewed entries).

Sub-pathway: AMP from ADP
Step 1 of 1: adenylate kinase (EC 2.7.4.3). Genes: adk (RS694_08215, A0A1P8K951)
  AMP + ATP = 2 ADP [RHEA:12973]

Sub-pathway: AMP from adenine
Step 1 of 1: adenine phosphoribosyltransferase (EC 2.4.2.7). Genes: apt (RS694_20160, A0A1P8KEZ6)
  AMP + diphosphate = 5-phospho-alpha-D-ribose 1-diphosphate + adenine [RHEA:16609]
